One subsystem of EMBL GEMs Gallaecimonas xiamenensis 3 C 1, a genome-scale metabolic model of Gallaecimonas xiamenensis 3 C 1: 14 reactions and 1 gene.
The model file names no subsystems; reactions are grouped by the subsystem or pathway that their identifiers have in BiGG, VMH, KEGG or MetaCyc, so a group may be only a fragment of its pathway.

- Coenzyme A + C10:0-Medium-chain length Polyhydroxyalkanoate. => (R)-Hydroxydecanoyl-CoA + Medium-chain length Polyhydroxyalkanoate growing. in the cytosol. DPHAPC100, no gene assigned.
- (R)-Hydroxydecanoyl-CoA + Medium-chain length Polyhydroxyalkanoate growing. => Coenzyme A + C10:0-Medium-chain length Polyhydroxyalkanoate. in the cytosol. PHAPC100, encoded by WP_008486131.1.
- (R)-3-Hydroxydodecanoyl-CoA + Medium-chain length Polyhydroxyalkanoate growing. => Coenzyme A + C12:0-Medium-chain length Polyhydroxyalkanoate. in the cytosol. PHAPC120, encoded by WP_008486131.1.
- Coenzyme A + C12:0-Medium-chain length Polyhydroxyalkanoate. => (R)-3-Hydroxydodecanoyl-CoA + Medium-chain length Polyhydroxyalkanoate growing. in the cytosol. DPHAPC120, no gene assigned.
- (R)-Hydroxydodecanoyl-5-en-CoA + Medium-chain length Polyhydroxyalkanoate growing. => Coenzyme A + C12:1-Medium-chain length Polyhydroxyalkanoate. in the cytosol. PHAPC121, encoded by WP_008486131.1.
- Coenzyme A + C12:1-Medium-chain length Polyhydroxyalkanoate. => (R)-Hydroxydodecanoyl-5-en-CoA + Medium-chain length Polyhydroxyalkanoate growing. in the cytosol. DPHAPC121, no gene assigned.
- (R)-3-hydroxytetradecanoyl-coa + Medium-chain length Polyhydroxyalkanoate growing. => Coenzyme A + C14:0-Medium-chain length Polyhydroxyalkanoate. in the cytosol. PHAPC140, encoded by WP_008486131.1.
- Coenzyme A + C14:0-Medium-chain length Polyhydroxyalkanoate. => (R)-3-hydroxytetradecanoyl-coa + Medium-chain length Polyhydroxyalkanoate growing. in the cytosol. DPHAPC140, no gene assigned.
- (R)-3-hydroxy-cis-myristol-7-eoyl-CoA + Medium-chain length Polyhydroxyalkanoate growing. => Coenzyme A + C14:1-Medium-chain length Polyhydroxyalkanoate. in the cytosol. PHAPC141, encoded by WP_008486131.1.
- Coenzyme A + C14:1-Medium-chain length Polyhydroxyalkanoate. => (R)-3-hydroxy-cis-myristol-7-eoyl-CoA + Medium-chain length Polyhydroxyalkanoate growing. in the cytosol. DPHAPC141, no gene assigned.
- (R)-Hydroxyhexanoyl-CoA + Medium-chain length Polyhydroxyalkanoate growing. => Coenzyme A + C6:0-Medium-chain length Polyhydroxyalkanoate in the cytosol. PHAPC60, encoded by WP_008486131.1.
- Coenzyme A + C6:0-Medium-chain length Polyhydroxyalkanoate => (R)-Hydroxyhexanoyl-CoA + Medium-chain length Polyhydroxyalkanoate growing. in the cytosol. DPHAPC60, no gene assigned.
- (R)-Hydroxyoctanoyl-CoA + Medium-chain length Polyhydroxyalkanoate growing. => Coenzyme A + C8:0-Medium-chain length Polyhydroxyalkanoate. in the cytosol. PHAPC80, encoded by WP_008486131.1.
- Coenzyme A + C8:0-Medium-chain length Polyhydroxyalkanoate. => (R)-Hydroxyoctanoyl-CoA + Medium-chain length Polyhydroxyalkanoate growing. in the cytosol. DPHAPC80, no gene assigned.

Subsystem: PHAs Metabolism